EMBL GEMs Paenibacillus rhizosphaerae FSL R5 0378: Fatty acid synthesis
Organism: Paenibacillus rhizosphaerae FSL R5 0378
4 reactions and 2 genes.
The model file names no subsystems; reactions are grouped by the subsystem or pathway that their identifiers have in BiGG, VMH, KEGG or MetaCyc, so a group may be only a fragment of its pathway.

1. Fatty acid biosynthesis (n-C12:0) (FASC120ACP)
   Decanoyl-ACP (n-C10:0ACP) + 3 H+ + Malonyl-[acyl-carrier protein] + 2 NADPH => Acyl carrier protein + CO2 + Dodecanoyl-ACP (n-C12:0ACP) + H2O + 2 NADP+  (cytosol)

2. B-ketoacyl synthetase (octadecanoate) (KAS13), EC 2.3.1.41
   Acetyl-CoA + 23 H+ + 8 Malonyl-CoA + 16 NADPH => 8 CO2 + 9 CoA + 7 H2O + 16 NADP+ + Octadecanoate (n-C18:0)  (cytosol)
   Genes: WP_076168244.1 and WP_076168252.1

3. B-ketoacyl synthetase (n-C18:1) (KAS17)
   Acetyl-CoA + 22 H+ + 8 Malonyl-CoA + 15 NADPH => 8 CO2 + 9 CoA + 7 H2O + 15 NADP+ + Octadecenoate (n-C18:1)  (cytosol)
   Genes: WP_076168244.1 and WP_076168252.1

4. B-ketoacyl synthetase (n-C16:1) (KAS7)
   Acetyl-CoA + 19 H+ + 7 Malonyl-CoA + 13 NADPH => 7 CO2 + 8 CoA + 6 H2O + Hexadecenoate (n-C16:1) + 13 NADP+  (cytosol)
   Genes: WP_076168244.1 and WP_076168252.1